D-glycero-D-manno-heptose 7-phosphate biosynthesis in Phytopseudomonas daroniae

Class: Carbohydrate biosynthesis. Proteins placed by automatic annotation (unreviewed entries).

Sub-pathway: D-glycero-alpha-D-manno-heptose 7-phosphate and D-glycero-beta-D-manno-heptose 7-phosphate from sedoheptulose 7-phosphate
Step 1 of 1: D-sedoheptulose-7-phosphate isomerase (EC 5.3.1.28). Genes: gmhA (DNK06_04400, A0A4Q9QQ52), gmhA (DNK06_02105, A0A4V2KB76)
  2 D-sedoheptulose 7-phosphate = D-glycero-alpha-D-manno-heptose 7-phosphate + D-glycero-beta-D-manno-heptose 7-phosphate [RHEA:27489]
